Pathway: Oxidative phosphorylation - Hydrogenophaga taeniospiralis
KEGG pathway htn00190
Organism: Hydrogenophaga taeniospiralis (Prokaryotes > Bacteria > Betaproteobacteria > Hydrogenophaga)
Projected from a reference pathway through KEGG orthologs, so not all of it need apply to this organism.
Class: Metabolism > Energy metabolism

[Reactions]
* Succinate + Quinone => Fumarate + Hydroquinone. Quinone + Succinate <=> Hydroquinone + Fumarate (R02164, EC 1.3.5.1). Catalysed by succinate dehydrogenase flavoprotein subunit: KI616_19835; succinate dehydrogenase iron-sulfur subunit: KI616_18990, KI616_19840; succinate dehydrogenase cytochrome b subunit: sdhC (KI616_19825); succinate dehydrogenase membrane anchor subunit: sdhD (KI616_19830).
* Ubiquinone + NADH + H+ => Ubiquinol + NAD+. Ubiquinone + NADH + H+ + 4 H+ <=> Ubiquinol + NAD+ + 4 H+ (R11945, EC 7.1.1.2). Catalysed by NADH-quinone oxidoreductase subunit A: KI616_18835; NADH-quinone oxidoreductase subunit B: KI616_18830; NADH-quinone oxidoreductase subunit C: KI616_18825; NADH-quinone oxidoreductase subunit D: KI616_18820; NADH-quinone oxidoreductase subunit E: KI616_18815; NADH-quinone oxidoreductase subunit F: nuoF (KI616_18810); NADH-quinone oxidoreductase subunit G: nuoG (KI616_18805); NADH-quinone oxidoreductase subunit H: nuoH (KI616_18800); NADH-quinone oxidoreductase subunit I: nuoI (KI616_18795); NADH-quinone oxidoreductase subunit J: KI616_18790; NADH-quinone oxidoreductase subunit K: nuoK (KI616_18785); NADH-quinone oxidoreductase subunit L: nuoL (KI616_18780); NADH-quinone oxidoreductase subunit M: KI616_18775; NADH-quinone oxidoreductase subunit N: nuoN (KI616_18770).

[Other genes on the map]
* petA (KI616_06525): ubiquinol-cytochrome c reductase iron-sulfur subunit [K00411; EC 7.1.1.8]
* petA (KI616_25020): ubiquinol-cytochrome c reductase iron-sulfur subunit [K00411; EC 7.1.1.8]
* KI616_06530: cytochrome bc complex cytochrome b subunit [K00412]
* KI616_06535: cytochrome c1 [K00413]
* KI616_22820: heme o synthase [K02257; EC 2.5.1.141]
* KI616_22845: cytochrome c oxidase subunit 3 [K02276; EC 7.1.1.9]
* ctaD (KI616_22865): cytochrome c oxidase subunit I [K02274; EC 7.1.1.9]
* KI616_22855: cytochrome c oxidase assembly protein [K02258]
* KI616_22825: COX15/CtaA family protein [K02259; EC 1.17.99.9]
* ccoN (KI616_10970): cytochrome-c oxidase, cbb3-type subunit I [K00404; EC 7.1.1.9]
* ccoO (KI616_10975): cytochrome-c oxidase, cbb3-type subunit II [K00405]
* KI616_10980: cbb3-type cytochrome c oxidase subunit 3 [K00407]
* ccoP (KI616_10985): cytochrome-c oxidase, cbb3-type subunit III [K00406]
* KI616_20855: cytochrome ubiquinol oxidase subunit I [K00425; EC 7.1.1.7]
* KI616_25040: cytochrome ubiquinol oxidase subunit I [K00425; EC 7.1.1.7]
* KI616_20860: cytochrome d ubiquinol oxidase subunit II [K00426; EC 7.1.1.7]
* cydB (KI616_25035): cytochrome d ubiquinol oxidase subunit II [K00426; EC 7.1.1.7]
* cydX (KI616_25015): cytochrome bd-I oxidase subunit CydX [K00424; EC 7.1.1.7]
* KI616_03120: c-type cytochrome [K08738]
* KI616_09160: c-type cytochrome [K08738]
* KI616_10905: c-type cytochrome [K08738]
* KI616_18950: cytochrome C [K08738]
* KI616_20175: c-type cytochrome [K08738]
* atpA (KI616_02325): F0F1 ATP synthase subunit alpha [K02111; EC 7.1.2.2, 7.2.2.1]
* atpD (KI616_02335): F0F1 ATP synthase subunit beta [K02112; EC 7.1.2.2, 7.2.2.1]
* atpG (KI616_02330): F0F1 ATP synthase subunit gamma [K02115]
* KI616_02320: F0F1 ATP synthase subunit delta [K02113]
* KI616_02340: F0F1 ATP synthase subunit epsilon [K02114]
* atpB (KI616_02305): F0F1 ATP synthase subunit A [K02108]
* KI616_02315: F0F1 ATP synthase subunit B [K02109]
* atpE (KI616_02310): F0F1 ATP synthase subunit C [K02110]
* ppa (KI616_11810): inorganic diphosphatase [K01507; EC 3.6.1.1]
* ppk1 (KI616_13760): polyphosphate kinase 1 [K00937; EC 2.7.4.1]
* ppk2 (KI616_12390): polyphosphate kinase 2 [K22468; EC 2.7.4.34]
* ppk2 (KI616_17975): polyphosphate kinase 2 [K22468; EC 2.7.4.34]

[Modules complete in this genome]
* Cytochrome c oxidase, cbb3-type (M00156)
* Cytochrome bd ubiquinol oxidase (M00153)
* NADH:quinone oxidoreductase, prokaryotes (M00144)
* Succinate dehydrogenase, prokaryotes (M00149)
* Cytochrome bc1 complex respiratory unit (M00151)
* F-type ATPase, prokaryotes and chloroplasts (M00157)
